Thiamine diphosphate biosynthesis in Pyrobaculum islandicum DSM 4184

Class: Cofactor biosynthesis. Proteins placed by automatic annotation (unreviewed entries).

Member: tRNA uracil 4-sulfurtransferase (EC 2.8.1.4). Genes: thiI (Pisl_0972, A1RT66)
  [ThiI sulfur-carrier protein]-S-sulfanyl-L-cysteine + a uridine in tRNA + 2 reduced [2Fe-2S]-[ferredoxin] + ATP + H(+) = [ThiI sulfur-carrier protein]-L-cysteine + a 4-thiouridine in tRNA + 2 oxidized [2Fe-2S]-[ferredoxin] + AMP + diphosphate [RHEA:24176]
  [ThiS sulfur-carrier protein]-C-terminal Gly-Gly-AMP + S-sulfanyl-L-cysteinyl-[cysteine desulfurase] + AH2 = [ThiS sulfur-carrier protein]-C-terminal-Gly-aminoethanethioate + L-cysteinyl-[cysteine desulfurase] + A + AMP + 2 H(+) [RHEA:43340]
